MapMan bin: RNA processing > RNA modification > mRNA methylation > adenosine N6-methylation > adenosine N6-methyltransferase complex > regulatory component FIP37
Species: Oropetium thomaeum
Database: MapMan bin assignment (PLAZA 5.0)
Identifier: 16.5.8.1.1.3
Parent bin: RNA processing > RNA modification > mRNA methylation > adenosine N6-methylation > adenosine N6-methyltransferase complex

Genes assigned to this bin (2):
- Ot_Chr2_g23397
- Ot_Chr6_g08825
